Arginine biosynthesis in Sinimarinibacterium NLF-5-8

Genome GCF_010092425.1 (Gammaproteobacteria); 11 of 12 orthologous groups present.

- ArgA, N-acetylglutamate synthase (COG1246; EC 2.3.1.1): GT972_RS08230 (WP_162078168.1, 447 aa), GT972_RS15370 (WP_238388410.1, 100 aa)
  L-glutamate + acetyl-CoA = N-acetyl-L-glutamate + CoA + H(+)
- ArgJ, Glutamate N-acetyltransferase (ornithine transacetylase) (COG1364; EC 2.3.1.1;EC 2.3.1.35): GT972_RS08925 (WP_162078291.1, 406 aa)
  L-glutamate + acetyl-CoA = N-acetyl-L-glutamate + CoA + H(+); N(2)-acetyl-L-ornithine + L-glutamate = N-acetyl-L-glutamate + L-ornithine
- ArgB, N-acetylglutamate kinase (COG0548; EC 2.7.2.8): GT972_RS08230 (WP_162078168.1, 447 aa), GT972_RS11315 (WP_162078706.1, 287 aa)
  N-acetyl-L-glutamate + ATP = N-acetyl-L-glutamyl 5-phosphate + ADP
- ArgC, N-acetyl-gamma-glutamylphosphate reductase (COG0002; EC 1.2.1.38): GT972_RS13375 (WP_162079055.1, 343 aa)
  N-acetyl-L-glutamate 5-semialdehyde + phosphate + NADP(+) = N-acetyl-L-glutamyl 5-phosphate + NADPH + H(+)
- ArgD, Acetylornithine aminotransferase (COG4992; EC 2.6.1.11;EC 2.6.1.17): GT972_RS08265 (WP_162078175.1, 400 aa)
  N(2)-acetyl-L-ornithine + 2-oxoglutarate = N-acetyl-L-glutamate 5-semialdehyde + L-glutamate; N-succinyl-(2S,6S)-2,6-diaminopimelate + 2-oxoglutarate = (S)-2-succinylamino-6-oxoheptanedioate + L-glutamate
- ArgE, Acetylornithine deacetylase (COG0624; EC 3.5.1.16): GT972_RS09670 (WP_238388235.1, 481 aa)
  N(2)-acetyl-L-ornithine + H2O = L-ornithine + acetate
- CarA, Carbamoylphosphate synthase small subunit (COG0505; EC 6.3.5.5): GT972_RS04785 (WP_162077583.1, 380 aa)
  hydrogencarbonate + L-glutamine + 2 ATP + H2O = carbamoyl phosphate + L-glutamate + 2 ADP + phosphate + 2 H(+)
- CarB, Carbamoylphosphate synthase large subunit (COG0458; EC 6.3.5.5): GT972_RS04790 (WP_162077584.1, 1071 aa)
  hydrogencarbonate + L-glutamine + 2 ATP + H2O = carbamoyl phosphate + L-glutamate + 2 ADP + phosphate + 2 H(+)
- ArgF, Ornithine carbamoyltransferase (COG0078; EC 2.1.3.3): GT972_RS06910 (WP_162077945.1, 302 aa)
  carbamoyl phosphate + L-ornithine = L-citrulline + phosphate + H(+)
- ArgG, Argininosuccinate synthase (COG0137; EC 6.3.4.5): GT972_RS14985 (WP_162079337.1, 403 aa)
  L-citrulline + L-aspartate + ATP = 2-(N(omega)-L-arginino)succinate + AMP + diphosphate + H(+)
- ArgH, Argininosuccinate lyase (COG0165; EC 4.3.2.1): GT972_RS09560 (WP_162078396.1, 461 aa)
  2-(N(omega)-L-arginino)succinate = fumarate + L-arginine
Not found in this genome: ArgD (COG0160)
